Organism: Setaria italica
Source: PlantRegMap
Method: promoter motif matches that lie in conserved elements or pass the FunTFBS conservation filter

Targets with a functional binding site (FunTFBS) (269):
Seita.2G431900, Seita.7G001800, Seita.9G143200, Seita.7G247600, Seita.7G264900, Seita.5G151900, Seita.4G084100, Seita.5G446800, Seita.2G376600, Seita.9G518500, Seita.7G084500, Seita.6G050200, Seita.2G386900, Seita.8G034500, Seita.9G002800, Seita.5G048900, Seita.9G339200, Seita.6G029100, Seita.3G211500, Seita.2G310000, Seita.6G250200, Seita.9G407400, Seita.8G014000, Seita.6G194400, Seita.8G054100,
Seita.9G314200, Seita.2G259500, Seita.9G300200, Seita.3G285600, Seita.9G289300, Seita.2G057900, Seita.8G180200, Seita.1G209400, Seita.7G006900, Seita.3G174600, Seita.J006000, Seita.7G247700, Seita.5G195200, Seita.4G216900, Seita.7G071400, Seita.5G271100, Seita.9G128600, Seita.1G084700, Seita.9G253300, Seita.1G351900, Seita.3G354300, Seita.1G347100, Seita.9G035300, Seita.7G280100, Seita.5G003100,
Seita.9G094300, Seita.5G127400, Seita.7G201500, Seita.5G234400, Seita.2G026200, Seita.6G149200, Seita.1G271100, Seita.5G441100, Seita.9G367600, Seita.1G080100, Seita.2G051900, Seita.3G370200, Seita.2G037400, Seita.6G055700, Seita.5G153200, Seita.3G341700, Seita.8G056000, Seita.7G060700, Seita.7G044700, Seita.J021100, Seita.J009200, Seita.9G204800, Seita.5G002500, Seita.7G047200, Seita.8G203900,
Seita.5G332100, Seita.8G047400, Seita.7G333200, Seita.2G137100, Seita.2G111900, Seita.9G222800, Seita.9G186700, Seita.5G256500, Seita.2G071000, Seita.1G223000, Seita.9G224000, Seita.4G039100, Seita.5G447100, Seita.9G265400, Seita.4G249500, Seita.2G142600, Seita.7G148400, Seita.7G315800, Seita.3G276200, Seita.9G068800, Seita.7G306800, Seita.7G270400, Seita.2G392700, Seita.7G255400, Seita.9G400600,
Seita.9G128000, Seita.5G446600, Seita.1G222900, Seita.3G077200, Seita.7G265000, Seita.6G223000, Seita.9G031500, Seita.2G232300, Seita.2G062000, Seita.3G380300, Seita.1G363900, Seita.1G051000, Seita.2G411500, Seita.4G095900, Seita.3G089300, Seita.2G092800, Seita.5G195300, Seita.2G418000, Seita.2G053900, Seita.4G067900, Seita.2G170500, Seita.5G106600, Seita.9G051300, Seita.J014400, Seita.9G123400,
Seita.2G377200, Seita.3G040600, Seita.8G034400, Seita.J014500, Seita.7G290600, Seita.1G041600, Seita.7G045400, Seita.3G033200, Seita.5G017100, Seita.3G071800, Seita.3G006000, Seita.7G204500, Seita.7G139900, Seita.2G191900, Seita.2G114400, Seita.5G431100, Seita.3G406600, Seita.8G001500, Seita.9G573600, Seita.9G204400, Seita.3G200600, Seita.7G263200, Seita.6G031800, Seita.5G112500, Seita.6G067700,
Seita.8G155300, Seita.7G105800, Seita.9G446000, Seita.3G208700, Seita.6G051700, Seita.2G243600, Seita.9G243200, Seita.6G018600, Seita.1G040300, Seita.2G037200, Seita.6G070700, Seita.9G035400, Seita.8G085200, Seita.7G328700, Seita.3G322800, Seita.3G123200, Seita.5G088500, Seita.7G202600, Seita.2G027700, Seita.3G010300, Seita.7G163200, Seita.1G160000, Seita.3G185900, Seita.3G190300, Seita.3G190900,
Seita.3G299300, Seita.1G063400, Seita.5G248300, Seita.3G254200, Seita.7G289700, Seita.6G254100, Seita.6G027800, Seita.6G110600, Seita.1G225500, Seita.3G387900, Seita.7G025400, Seita.7G287300, Seita.5G102700, Seita.3G164800, Seita.8G075200, Seita.2G254600, Seita.5G433900, Seita.7G025700, Seita.6G236600, Seita.1G090400, Seita.2G141500, Seita.3G295600, Seita.J008800, Seita.4G267200, Seita.5G279700,
Seita.1G111300, Seita.8G235800, Seita.4G059800, Seita.7G290900, Seita.1G372400, Seita.9G127900, Seita.9G573100, Seita.2G053500, Seita.5G066000, Seita.8G196500, Seita.7G106400, Seita.8G139200, Seita.9G175200, Seita.7G300900, Seita.8G250300, Seita.7G314900, Seita.9G165700, Seita.7G266500, Seita.3G367700, Seita.9G049100, Seita.7G106300, Seita.1G009500, Seita.3G397100, Seita.9G505900, Seita.1G321500,
Seita.J019200, Seita.3G120300, Seita.6G002200, Seita.2G358500, Seita.5G192400, Seita.9G187200, Seita.5G277300, Seita.2G276900, Seita.5G163000, Seita.1G182700, Seita.6G236400, Seita.2G270900, Seita.3G359600, Seita.2G052800, Seita.2G168400, Seita.J020700, Seita.9G456500, Seita.7G083600, Seita.9G099700, Seita.3G224900, Seita.2G140300, Seita.8G145000, Seita.7G250200, Seita.5G144400, Seita.8G011800,
Seita.3G298400, Seita.6G015800, Seita.8G129100, Seita.9G131600, Seita.9G459400, Seita.9G380300, Seita.2G269400, Seita.6G254200, Seita.4G195400, Seita.2G403100, Seita.1G285900, Seita.8G246900, Seita.5G369700, Seita.7G003900, Seita.1G021000, Seita.9G025400, Seita.3G092900, Seita.6G011000, Seita.9G560800

Targets with a motif in a conserved element (472):
Seita.8G003000 Seita.5G360400 Seita.J020000 Seita.9G108400 Seita.6G161600 Seita.3G344600 Seita.1G372900 Seita.J012800 Seita.3G012400 Seita.3G161700 Seita.J018500 Seita.3G204100 Seita.6G232700 Seita.J020400 Seita.8G195500 Seita.5G128500 Seita.3G217400 Seita.3G214200 Seita.2G051500 Seita.1G215300 Seita.J014200 Seita.2G281200 Seita.7G268100 Seita.4G240200 Seita.9G307400
Seita.J012700 Seita.3G144700 Seita.9G072400 Seita.8G059100 Seita.2G168800 Seita.5G147300 Seita.4G174000 Seita.1G315000 Seita.7G153700 Seita.J006600 Seita.5G081100 Seita.9G025500 Seita.J013800 Seita.6G077800 Seita.4G115600 Seita.6G087400 Seita.7G218600 Seita.J005900 Seita.4G157800 Seita.3G075000 Seita.2G375800 Seita.1G069300 Seita.9G385000 Seita.2G373000 Seita.5G259700
Seita.5G316700 Seita.9G301400 Seita.9G223400 Seita.J014100 Seita.J013600 Seita.6G212200 Seita.3G085200 Seita.3G327800 Seita.J021400 Seita.1G140300 Seita.1G269200 Seita.2G091300 Seita.J014700 Seita.4G004800 Seita.3G333100 Seita.9G557100 Seita.1G106700 Seita.J018200 Seita.1G373100 Seita.7G153600 Seita.J019500 Seita.1G147400 Seita.8G209400 Seita.5G188600 Seita.2G343700
Seita.6G214000 Seita.9G483500 Seita.4G018700 Seita.J018000 Seita.1G097700 Seita.1G126000 Seita.8G114700 Seita.4G207700 Seita.8G124200 Seita.5G467300 Seita.5G145100 Seita.8G015000 Seita.7G149200 Seita.8G030500 Seita.4G037900 Seita.6G102100 Seita.3G358900 Seita.4G041700 Seita.7G274900 Seita.8G089800 Seita.6G193900 Seita.2G264800 Seita.5G142400 Seita.2G419500 Seita.5G141300
Seita.1G050600 Seita.J016500 Seita.9G372600 Seita.J017800 Seita.1G282800 Seita.5G338200 Seita.2G052300 Seita.5G295300 Seita.2G254900 Seita.J021700 Seita.J018600 Seita.2G320800 Seita.J015400 Seita.J014000 Seita.8G095900 Seita.9G433500 Seita.1G140200 Seita.9G480900 Seita.5G311000 Seita.5G233900 Seita.7G210500 Seita.8G002900 Seita.3G312800 Seita.8G017300 Seita.8G077500
Seita.5G190300 Seita.9G480700 Seita.2G267600 Seita.5G065400 Seita.5G234500 Seita.5G329700 Seita.J019100 Seita.4G176800 Seita.5G339400 Seita.2G176600 Seita.3G134700 Seita.3G184000 Seita.5G457300 Seita.3G345700 Seita.1G336000 Seita.1G054900 Seita.8G086800 Seita.9G393400 Seita.2G066800 Seita.5G389300 Seita.5G362100 Seita.7G202400 Seita.2G111100 Seita.9G472600 Seita.2G169500
Seita.3G160600 Seita.7G160200 Seita.3G122600 Seita.5G015400 Seita.7G240300 Seita.7G064500 Seita.4G052900 Seita.4G032600 Seita.1G009000 Seita.J008400 Seita.J008000 Seita.5G085400 Seita.9G554900 Seita.1G344500 Seita.5G044600 Seita.J018400 Seita.5G311900 Seita.1G255800 Seita.J015300 Seita.6G237300 Seita.7G118800 Seita.5G427900 Seita.6G168700 Seita.3G165400 Seita.5G147000
Seita.3G145100 Seita.1G112900 Seita.9G257700 Seita.9G079100 Seita.8G035100 Seita.5G331200 Seita.2G051600 Seita.J010400 Seita.9G338100 Seita.4G215800 Seita.3G370500 Seita.8G067700 Seita.9G400300 Seita.1G269800 Seita.9G083200 Seita.2G392400 Seita.1G009800 Seita.5G256200 Seita.2G375700 Seita.1G161900 Seita.1G045700 Seita.7G065900 Seita.3G249100 Seita.6G175200 Seita.9G143000
Seita.3G046900 Seita.2G071500 Seita.4G174300 Seita.J010200 Seita.2G294600 Seita.9G505800 Seita.8G018000 Seita.5G060500 Seita.3G098100 Seita.1G315700 Seita.5G226800 Seita.7G202100 Seita.J009100 Seita.4G127600 Seita.5G196000 Seita.J007600 Seita.2G336300 Seita.3G372000 Seita.2G212600 Seita.J015200 Seita.6G213700 Seita.2G036100 Seita.J023800 Seita.7G122400 Seita.3G125800
Seita.9G415300 Seita.7G157900 Seita.2G115400 Seita.J019700 Seita.7G027200 Seita.J013700 Seita.5G089000 Seita.7G247100 Seita.6G209800 Seita.1G378000 Seita.2G024300 Seita.J016000 Seita.5G049400 Seita.6G059300 Seita.6G082800 Seita.5G271400 Seita.3G328400 Seita.9G055800 Seita.5G054800 Seita.9G314900 Seita.9G376900 Seita.4G201700 Seita.1G373600 Seita.2G398100 Seita.2G022900
Seita.4G049200 Seita.7G057600 Seita.2G402500 Seita.J010100 Seita.7G311700 Seita.7G163600 Seita.6G090600 Seita.5G428600 Seita.2G368000 Seita.6G222800 Seita.J020100 Seita.9G531500 Seita.5G234000 Seita.9G422700 Seita.9G301000 Seita.5G388300 Seita.J013400 Seita.2G170000 Seita.2G204400 Seita.5G173700 Seita.J013300 Seita.2G301300 Seita.3G241300 Seita.3G018200 Seita.7G119600
Seita.6G106300 Seita.7G106000 Seita.3G080400 Seita.4G050900 Seita.7G300600 Seita.1G188500 Seita.5G008200 Seita.5G198400 Seita.4G076400 Seita.5G233000 Seita.5G167800 Seita.6G190600 Seita.5G422600 Seita.6G173500 Seita.J006400 Seita.1G352800 Seita.9G417500 Seita.3G267200 Seita.7G059900 Seita.7G324800 Seita.9G072600 Seita.3G170100 Seita.7G041800 Seita.3G059600 Seita.7G044300
Seita.1G136700 Seita.3G160500 Seita.2G047900 Seita.5G425200 Seita.2G371800 Seita.7G301500 Seita.1G355100 Seita.J021000 Seita.9G550200 Seita.5G266600 Seita.8G106700 Seita.7G172000 Seita.9G064700 Seita.9G143100 Seita.4G145100 Seita.J014900 Seita.9G209100 Seita.3G254500 Seita.1G081200 Seita.9G553500 Seita.8G208400 Seita.8G166000 Seita.4G210400 Seita.8G040900 Seita.2G144000
Seita.6G023300 Seita.3G379100 Seita.9G175400 Seita.1G269900 Seita.J020300 Seita.9G058800 Seita.1G074000 Seita.2G397300 Seita.1G356200 Seita.6G085500 Seita.1G332700 Seita.5G276900 Seita.J012900 Seita.6G055100 Seita.8G024800 Seita.5G216100 Seita.2G433800 Seita.5G158100 Seita.6G154500 Seita.7G319700 Seita.9G448200 Seita.7G059800 Seita.3G363500 Seita.4G104600 Seita.2G069800
Seita.4G021700 Seita.9G524900 Seita.3G138900 Seita.5G317800 Seita.2G237500 Seita.9G318700 Seita.5G320300 Seita.2G178200 Seita.5G309000 Seita.9G335800 Seita.J020900 Seita.2G236100 Seita.4G032400 Seita.J016600 Seita.5G001100 Seita.J020500 Seita.5G404300 Seita.7G160300 Seita.1G143500 Seita.1G081300 Seita.9G149500 Seita.J013200 Seita.2G103500 Seita.J006300 Seita.7G241100
Seita.7G095300 Seita.3G088200 Seita.5G313800 Seita.9G235800 Seita.5G040100 Seita.9G503800 Seita.4G051400 Seita.7G267000 Seita.2G432400 Seita.5G365400 Seita.9G242800 Seita.6G144800 Seita.7G300500 Seita.9G497000 Seita.J013000 Seita.8G008000 Seita.5G207900 Seita.3G064100 Seita.2G386800 Seita.9G493400 Seita.3G270800 Seita.J021600 Seita.9G474500 Seita.5G173500 Seita.9G145100
Seita.2G376700 Seita.9G180700 Seita.2G190300 Seita.5G137200 Seita.1G185600 Seita.7G112800 Seita.J017700 Seita.8G049400 Seita.3G203000 Seita.9G512900 Seita.6G106200 Seita.J014600 Seita.J019300 Seita.2G075200 Seita.7G085700 Seita.2G210800 Seita.J009900 Seita.8G145900 Seita.9G363200 Seita.3G000100 Seita.6G111200 Seita.6G009400 Seita.7G149400 Seita.2G174700 Seita.2G272500
Seita.2G004900 Seita.7G320100 Seita.7G125400 Seita.9G419100 Seita.8G245900 Seita.2G178300 Seita.5G290200 Seita.6G113400 Seita.2G112500 Seita.1G137000 Seita.5G145600 Seita.6G249900 Seita.1G140700 Seita.9G096400 Seita.5G002400 Seita.2G030900 Seita.J018100 Seita.J016300 Seita.J008100 Seita.9G255400 Seita.9G003000 Seita.J021300 Seita.8G198900 Seita.1G255000 Seita.2G099100
Seita.J020800 Seita.7G089800 Seita.J009800 Seita.4G173900 Seita.9G254100 Seita.4G259600 Seita.4G033900 Seita.J019600 Seita.J013900 Seita.3G044000 Seita.9G297900 Seita.2G071600 Seita.9G116500 Seita.2G021800 Seita.1G237700 Seita.1G132900 Seita.3G264200 Seita.3G200300 Seita.7G180600 Seita.5G217900 Seita.3G201400 Seita.J021200

Regulon: Seita.3G064100 targets
